Organism: Actinotalea ferrariae CF5-4. Proteins placed by automatic annotation (unreviewed entries).

Sub-pathway: carbamoyl phosphate from L-arginine
Step 1 of 2: arginine deiminase (EC 3.5.3.6). Genes: arcA (N866_19160, A0A021VR98)
  L-arginine + H2O = L-citrulline + NH4(+) [RHEA:19597]

Pathway: L-arginine degradation via ADI pathway (amino-acid degradation) in Actinotalea ferrariae CF5-4.
